Transferases: transferring nitrogenous groups (EC 2.6) in the metabolic network rhea_ARATH of Arabidopsis thaliana (Mouse-ear cress)

- glycine transaminase: 2-oxoglutarate + glycine <=> glyoxylate + L-glutamate [generic compartment 1]. Genes: GGT1 or AOAT2. EC 2.6.1.4, 2.6.1.44
- phosphoserine transaminase: 2-oxoglutarate + 4-(phosphooxy)-L-threonine <=> (R)-3-hydroxy-2-oxo-4-phosphooxybutanoate + L-glutamate [generic compartment 1]. Genes: PSAT or AT2G17630. EC 2.6.1.52
- serine--glyoxylate transaminase: glycine + 3-hydroxypyruvate <=> glyoxylate + L-serine [generic compartment 1]. Genes: AGT. EC 2.6.1.45
- serine--pyruvate transaminase: L-alanine + 3-hydroxypyruvate <=> pyruvate + L-serine [generic compartment 1]. Genes: AGT. EC 2.6.1.51
- 4-aminobutyrate--pyruvate transaminase: L-alanine + succinate semialdehyde <=> 4-aminobutanoate + pyruvate [generic compartment 1]. Genes: POP2. EC 2.6.1.96
- 4-aminobutyrate--pyruvate transaminase: succinate semialdehyde + glycine <=> 4-aminobutanoate + glyoxylate [generic compartment 1]. Genes: POP2. EC 2.6.1.96
- 2-oxosuccinamate + glycine <=> L-asparagine + glyoxylate [generic compartment 1]. Genes: AGT. EC 2.6.1, 2.6.1.-
- aspartate transaminase: 2-oxoglutarate + L-arogenate <=> prephenate + L-glutamate [generic compartment 1]. Genes: AAT. EC 2.6.1.1, 2.6.1.79
- ornithine aminotransferase: L-glutamate 5-semialdehyde + an L-alpha-amino acid <=> a 2-oxocarboxylate + L-ornithine [generic compartment 1]. Genes: DELTA-OAT. EC 2.6.1.13
- methionine transaminase: 4-methylsulfanyl-2-oxobutanoate + an L-alpha-amino acid <=> a 2-oxocarboxylate + L-methionine [generic compartment 1]. Genes: BCAT4 or BCAT3 or AT1G80360. EC 2.6.1.88
- tyrosine transaminase: 2-oxoglutarate + L-tyrosine <=> 3-(4-hydroxyphenyl)pyruvate + L-glutamate [generic compartment 1]. Genes: AT1G80360 or AT5G36160. EC 2.6.1.5
- L-tryptophan--pyruvate aminotransferase: L-alanine + indole-3-pyruvate <=> L-tryptophan + pyruvate [generic compartment 1]. Genes: TAA1 or TAR1 or TAR2. EC 2.6.1.99
- glutamine--fructose-6-phosphate transaminase (isomerizing): beta-D-fructose 6-phosphate + L-glutamine <=> alpha-D-glucosamine 6-phosphate + L-glutamate [generic compartment 1]. Genes: GFAT. EC 2.6.1.16
- tryptophan transaminase: L-tryptophan + 2-oxoglutarate <=> indole-3-pyruvate + L-glutamate [generic compartment 1]. Genes: AT1G80360 or TAA1 or TAR1 or TAR2. EC 2.6.1.27, 2.6.1.5
- aspartate transaminase: L-aspartate + prephenate <=> oxaloacetate + L-arogenate [generic compartment 1]. Genes: AAT. EC 2.6.1.1, 2.6.1.78
- adenosylmethionine--8-amino-7-oxononanoate transaminase: (7R,8S)-7,8-diammoniononanoate + S-adenosyl-4-methylsulfanyl-2-oxobutanoate <=> S-adenosyl-L-methionine + (8S)-8-amino-7-oxononanoate [generic compartment 1]. Genes: BIO1. EC 2.6.1.62
- phosphoserine transaminase: O-phospho-L-serine + 2-oxoglutarate <=> 3-phosphooxypyruvate + L-glutamate [generic compartment 1]. Genes: PSAT or AT2G17630. EC 2.6.1.52
- branched-chain-amino-acid transaminase: (S)-3-methyl-2-oxopentanoate + L-glutamate <=> L-isoleucine + 2-oxoglutarate [generic compartment 1]. Genes: BCAT-1 or BCAT-2 or BCAT3 or ATBCAT-5 or AT1G50110. EC 2.6.1.42
- aspartate transaminase: L-aspartate + 2-oxoglutarate <=> oxaloacetate + L-glutamate [generic compartment 1]. Genes: ASP1 or ASP2 or ASP3 or ASP4 or ASP5 or AAT. EC 2.6.1.1
- branched-chain-amino-acid transaminase: L-leucine + 2-oxoglutarate <=> 4-methyl-2-oxopentanoate + L-glutamate [generic compartment 1]. Genes: BCAT-1 or BCAT-2 or BCAT3 or ATBCAT-5 or AT1G50110. EC 2.6.1.42, 2.6.1.88
- acetylornithine transaminase: N-acetyl-L-glutamate 5-semialdehyde + L-glutamate <=> 2-oxoglutarate + N(2)-acetyl-L-ornithine [generic compartment 1]. Genes: WIN1. EC 2.6.1.11
- aminodeoxychorismate synthase: 4-amino-4-deoxychorismate + L-glutamate <=> chorismate + L-glutamine [generic compartment 1]. Genes: emb1997. EC 2.6.1.85
- alanine--glyoxylate transaminase: L-alanine + glyoxylate <=> pyruvate + glycine [generic compartment 1]. Genes: AGT2 or AGT3 or PYD4 or GGT1 or AOAT2 or AGT. EC 2.6.1.44, 2.6.1.45
- D-amino-acid transaminase: D-alanine + 2-oxoglutarate <=> pyruvate + D-glutamate [generic compartment 1]. Genes: ADCL. EC 2.6.1.21
- alanine transaminase: L-alanine + 2-oxoglutarate <=> pyruvate + L-glutamate [generic compartment 1]. Genes: GGT1 or AOAT2 or AlaAT1 or ALAAT2. EC 2.6.1.2
- histidinol-phosphate transaminase: 2-oxoglutarate + L-histidinol phosphate <=> 3-(imidazol-4-yl)-2-oxopropyl phosphate + L-glutamate [generic compartment 1]. Genes: HPA1 or HISN6B. EC 2.6.1.9
- branched-chain-amino-acid transaminase: L-valine + 2-oxoglutarate <=> 3-methyl-2-oxobutanoate + L-glutamate [generic compartment 1]. Genes: BCAT-1 or BCAT-2 or BCAT3 or ATBCAT-5 or AT1G50110. EC 2.6.1.42
- LL-diaminopimelate aminotransferase: 2-oxoglutarate + (2S,6S)-2,6-diaminopimelate <=> H(+) + (S)-2,3,4,5-tetrahydrodipicolinate + L-glutamate + H2O [generic compartment 1]. Genes: AGD2. EC 2.6.1.83
